Organism: Winogradskyella ouciana. Proteins placed by automatic annotation (unreviewed entries).

Sub-pathway: pyridoxine 5'-phosphate from D-erythrose 4-phosphate
Step 3 of 5: phosphoserine transaminase (EC 2.6.1.52). Genes: serC (F1003_01330, A0A7K1G8F3)
  O-phospho-L-serine + 2-oxoglutarate = 3-phosphooxypyruvate + L-glutamate [RHEA:14329]
  4-(phosphooxy)-L-threonine + 2-oxoglutarate = (R)-3-hydroxy-2-oxo-4-phosphooxybutanoate + L-glutamate [RHEA:16573]
Step 5 of 5: pyridoxine 5'-phosphate synthase (EC 2.6.99.2). Genes: pdxJ (F1003_14770, A0A7K1GFW3)
  3-amino-2-oxopropyl phosphate + 1-deoxy-D-xylulose 5-phosphate = pyridoxine 5'-phosphate + phosphate + 2 H2O + H(+) [RHEA:15265]

Pathway: pyridoxine 5'-phosphate biosynthesis (cofactor biosynthesis) in Winogradskyella ouciana.
